Escherichia coli Nissle 1917: enzymatic reactions outside pathways, EC 2.4

Source: ECOL316435-WGSCyc

Reactions:
- a linear malto-oligosaccharide + phosphate <=> α-D-glucose 1-phosphate + a linear malto-oligosaccharide (EC 2.4.1.1; RXN-12392)
   enzyme: Maltodextrin phosphorylase, encoded by GNBM-3324
   enzyme: Glycogen phosphorylase, encoded by GNBM-3345
- cellulose + GDP-α-D-glucose <=> GDP + a 1,4-β-D-glucan (EC 2.4.1.29; CELLULOSE-SYNTHASE-GDP-FORMING-RXN)
   enzyme: Cellulose synthase, putative, encoded by GNBM-2123
- maltose + a maltodextrin <=> a maltodextrin + α-D-glucose (EC 2.4.1.25; RXN-12193)
   enzyme: 4-alpha-glucanotransferase (amylomaltase), encoded by GNBM-3323
- a purine ribonucleoside + arsenate <=> a purine base + ribose-1-arsenate (EC 2.4.2.1; RXN-7001)
   enzyme: Purine nucleoside phosphorylase, encoded by GNBM-3171
   enzyme: Xanthosine phosphorylase, encoded by GNBM-394
- sucrose + phosphate <=> β-D-fructofuranose + α-D-glucose 1-phosphate (EC 2.4.1.7; SUCROSE-PHOSPHORYLASE-RXN)
   enzyme: Putative sucrose phosphorylase, encoded by GNBM-2589
- a maltodextrin + phosphate <=> a maltodextrin + α-D-glucose 1-phosphate (EC 2.4.1.1; RXN-12171)
   enzyme: Maltodextrin phosphorylase, encoded by GNBM-3324
   enzyme: Glycogen phosphorylase, encoded by GNBM-3345
- a purine ribonucleoside + phosphate <=> a purine base + α-D-ribose-1-phosphate (EC 2.4.2.1; PNP-RXN)
   enzyme: Purine nucleoside phosphorylase, encoded by GNBM-3171
   enzyme: Xanthosine phosphorylase, encoded by GNBM-394
- a glucosylated glycogenin <=> a glycogen (EC 2.4.1.18; RXN-7669)
   enzyme: 1,4-alpha-glucan (glycogen) branching enzyme,GH-13-type, encoded by GNBM-3349
- a long-linear α-D-glucan + α-D-glucose <=> a short glucan + a short glucan (EC 2.4.1.25; RXN-1828)
   enzyme: 4-alpha-glucanotransferase (amylomaltase), encoded by GNBM-3323
- maltotriose + a glucan <=> D-glucose + a glucan (EC 2.4.1.25; RXN-12391)
   enzyme: 4-alpha-glucanotransferase (amylomaltase), encoded by GNBM-3323
- a 1,4-α-D-glucan + phosphate <=> a 1,4-α-D-glucan + α-D-glucose 1-phosphate (EC 2.4.1.1; RXN0-5184)
   enzyme: Maltodextrin phosphorylase, encoded by GNBM-3324
   enzyme: Glycogen phosphorylase, encoded by GNBM-3345
- a purine 2'-deoxyribonucleoside + phosphate <=> a purine base + 2'-deoxy-α-D-ribose 1-phosphate (EC 2.4.2.1; RXN-14029)
   enzyme: Purine nucleoside phosphorylase, encoded by GNBM-3171
   enzyme: Xanthosine phosphorylase, encoded by GNBM-394
- a glycogen + phosphate <=> α-D-glucose 1-phosphate + maltotetraose (EC 2.4.1.1; GLYMALTOPHOSPHORYL-RXN)
   enzyme: Glycogen phosphorylase, encoded by GNBM-3345
   enzyme: Maltodextrin phosphorylase, encoded by GNBM-3324
- UDP-α-D-galactose + N-acetyl-β-D-glucosamine <=> H+ + β-D-galactosyl-1,4-N-acetyl-β-D-glucosamine + UDP (EC 2.4.1.90; N-ACETYLLACTOSAMINE-SYNTHASE-RXN)
   enzyme: Beta-1,3-galactosyltransferase / Beta-1,4-galactosyltransferase, encoded by GNBM-2209
- N-acetylmuramoyl-L-alanyl-γ-D-glutamyl-L-lysyl- D-alanyl-diphosphoundecaprenol + UDP-N-acetyl-α-D-glucosamine <=> H+ + N-acetylmuramoyl-L-alanyl-D-glutamyl-L-lysyl-D-alanine-diphosphoundecaprenyl-N-acetylglucosamine + UDP (EC 2.4.1.227; RXN-11346)
   enzyme: UDP-N-acetylglucosamine--N-acetylmuramyl- (pentapeptide) pyrophosphoryl-undecaprenol N-acetylglucosamine transferase, encoded by GNBM-3057
- 2 N-acetylmuramoyl-L-alanyl-D-isoglutaminyl-N-(β-D-asparaginyl)-L-lysyl-D-alanine-diphosphoundecaprenyl-N-acetylglucosamine <=> H+ + a peptidoglycan dimer (tetrapeptide) + di-trans,octa-cis-undecaprenyl diphosphate (EC 2.4.1.129; RXN-11348)
   enzyme: Cell division protein FtsI [Peptidoglycan synthetase], encoded by GNBM-3063
   enzyme: Multimodular transpeptidase-transglycosylase, encoded by GNBM-3299, GNBM-3706
- 2 N-acetylmuramoyl-L-alanyl-D-isoglutaminyl-L-lysyl-(glycyl)5-D-alanyl-D-alanine-diphosphoundecaprenyl-N-acetylglucosamine <=> H+ + di-trans,octa-cis-undecaprenyl diphosphate + a peptidoglycan dimer (S. aureus) (EC 2.4.1.129; RXN-11291)
   enzyme: Multimodular transpeptidase-transglycosylase, encoded by GNBM-3299, GNBM-3706
   enzyme: Cell division protein FtsI [Peptidoglycan synthetase], encoded by GNBM-3063
- a guanine34 in tRNA + queuine + H+ <=> queuosine at position 34 of a tRNA + guanine (EC 2.4.2.29; QUEUOSINE-TRNA-RIBOSYLTRANSFERASE-RXN)
   enzyme: tRNA-guanine transglycosylase, encoded by GNBM-1523
- n 1,4-α-D-glucan <=> starch + n H2O (EC 2.4.1.18; RXN-7710)
   enzyme: 1,4-alpha-glucan (glycogen) branching enzyme,GH-13-type, encoded by GNBM-3349
- a long-linear α-D-glucan + phosphate <=> a long-linear α-D-glucan + α-D-glucose 1-phosphate (EC 2.4.1.1; RXN-1826)
   enzyme: Maltodextrin phosphorylase, encoded by GNBM-3324
   enzyme: Glycogen phosphorylase, encoded by GNBM-3345
- N-acetylmuramoyl-L-alanyl-γ-D-glutamyl-L-lysyl- D-alanyl-D-alanine-diphosphoundecaprenol + UDP-N-acetyl-α-D-glucosamine <=> H+ + N-acetylmuramoyl-L-alanyl-D-glutamyl-L-lysyl-D-alanyl-D-alanine-diphosphoundecaprenyl-N-acetylglucosamine + UDP (EC 2.4.1.227; RXN-8976)
   enzyme: UDP-N-acetylglucosamine--N-acetylmuramyl- (pentapeptide) pyrophosphoryl-undecaprenol N-acetylglucosamine transferase, encoded by GNBM-3057
- 2 N-acetylmuramoyl-L-alanyl-D-isoglutaminyl-N-(β-D-asparaginyl)-L-lysyl-D-alanyl-D-alanine-diphosphoundecaprenyl-N-acetylglucosamine <=> H+ + a peptidoglycan dimer (E. faeciums) + di-trans,octa-cis-undecaprenyl diphosphate (EC 2.4.1.129; RXN-11350)
   enzyme: Multimodular transpeptidase-transglycosylase, encoded by GNBM-3299, GNBM-3706
   enzyme: Cell division protein FtsI [Peptidoglycan synthetase], encoded by GNBM-3063
- 5'-deoxy-5'-fluoroadenosine + phosphate <=> adenine + 5-fluoro-5-deoxy-D-ribose-1-phosphate (EC 2.4.2.1; RXN-11743)
   enzyme: Xanthosine phosphorylase, encoded by GNBM-394
   enzyme: Purine nucleoside phosphorylase, encoded by GNBM-3171
- 5'-deoxy-5'-chloroadenosine + phosphate <=> 5-chloro-5-deoxyribose 1-phosphate + adenine (EC 2.4.2.1; RXN-11715)
   enzyme: Purine nucleoside phosphorylase, encoded by GNBM-3171
   enzyme: Xanthosine phosphorylase, encoded by GNBM-394
- UDP-D-glucose + a lipopolysaccharide <=> a D-glucosyl-lipopolysaccharide + UDP (EC 2.4.1.58; 2.4.1.58-RXN)
   enzyme: UDP-glucose:(glucosyl)lipopolysaccharide alpha-1,2-glucosyltransferase, encoded by GNBM-2219
